Methylglyoxal Metabolism in Mycobacterium genavense ATCC 51234
Subsystem of EMBL GEMs Mycobacterium genavense ATCC 51234, a genome-scale metabolic model of Mycobacterium genavense ATCC 51234. It holds 5 reactions and 2 genes.
The model file names no subsystems; reactions are grouped by the subsystem or pathway that their identifiers have in BiGG, VMH, KEGG or MetaCyc, so a group may be only a fragment of its pathway.

1. Methylglyoxal synthase, EC 4.2.3.3
   Dihydroxyacetone phosphate → Methylglyoxal + Phosphate  (cytosol)
   Genes: WP_025735047.1 (can also be spontaneous)

2. Aldose reductase (methylglyoxal), EC 1.1.1.-
   H+ + Methylglyoxal + Nicotinamide adenine dinucleotide phosphate - reduced → Acetol + Nicotinamide adenine dinucleotide phosphate  (cytosol)
   Genes: WP_084298848.1

3. D-Lactaldehyde:NAD+ 1-oxidoreductase, EC 1.1.1.79
   H+ + Methylglyoxal + Nicotinamide adenine dinucleotide - reduced → D-Lactaldehyde + Nicotinamide adenine dinucleotide  (cytosol)

4. Lacaldehyde reductase (R-propane-1,2-diol forming), EC 1.1.1.77
   H+ + D-Lactaldehyde + Nicotinamide adenine dinucleotide - reduced ⇌ (R)-Propane-1,2-diol + Nicotinamide adenine dinucleotide  (cytosol)

5. L-Lactaldehyde:NADP+ 1-oxidoreductase, EC 1.2.1.49
   H+ + Methylglyoxal + Nicotinamide adenine dinucleotide phosphate - reduced → L-Lactaldehyde + Nicotinamide adenine dinucleotide phosphate  (cytosol)

Genes: WP_084298848.1, WP_025735047.1